KBase model GCF_000632845.1: Fatty acid biosynthesis
Organism: Ehrlichia japonica
27 reactions and 6 genes.
The model file names no subsystems; reactions are grouped by the subsystem or pathway that their identifiers have in BiGG, VMH, KEGG or MetaCyc, so a group may be only a fragment of its pathway.

- ATP + H2CO3 + Holo-[carboxylase] <=> ADP + Phosphate + H+ + Carboxybiotin-carboxyl-carrier protein in the cytosol. biotin-carboxyl-carrier-protein:carbon-dioxide ligase (ADP-forming) (EC 6.3.4.14), encoded by EHF_RS01915.
- NADH + 2 H+ + (2E)-Dodecenoyl-[acp] => NAD + Dodecanoyl-ACP in the cytosol. Dodecanoyl-[acyl-carrier protein]:malonyl-CoA C-acyltransferase(decarboxylating, oxoacyl- and enoyl-reducing) (EC 1.3.1.9, 2.3.1.86), encoded by EHF_RS03210.
- Dodecanoyl-ACP + Malonyl-acyl-carrierprotein- => CO2 + 3-oxotetradecanoyl-acp + ACP in the cytosol. dodecanoyl-[acyl-carrier-protein]:malonyl-[acyl-carrier-protein] C-acyltransferase (decarboxylating) (EC 2.3.1.179, 2.3.1.180, 2.3.1.41), encoded by EHF_RS01740 and EHF_RS03470.
- NADP + HMA <=> NADPH + 3-oxotetradecanoyl-acp in the cytosol. (3R)-3-Hydroxytetradecanoyl-[acyl-carrier-protein]:NADP+ oxidoreductase (EC 1.1.1.100, 2.3.1.85, 2.3.1.86), encoded by EHF_RS02695.
- CoA + H+ + hexadecanoyl-acp <=> Palmitoyl-CoA + ACP in the cytosol. [Acyl-carrier-protein] acetyltransferase, encoded by EHF_RS00885.
- H+ + Malonyl-CoA + ACP <=> CoA + Malonyl-acyl-carrierprotein- in the cytosol. Malonyl-CoA:[acyl-carrier-protein] S-malonyltransferase (EC 2.3.1.39, 2.3.1.85, 2.3.1.86), encoded by EHF_RS00885.
- Butyryl-ACP + Malonyl-acyl-carrierprotein- => CO2 + 3-Oxohexanoyl-[acp] + ACP in the cytosol. butyryl-[acyl-carrier protein]:malonyl-[acyl-carrier-protein] C-acyltransferase (decarboxylating) (EC 2.3.1.179, 2.3.1.180, 2.3.1.41), encoded by EHF_RS01740 and EHF_RS03470.
- NADP + D-3-Hydroxyhexanoyl-[acp] <=> NADPH + 3-Oxohexanoyl-[acp] in the cytosol. (3R)-3-Hydroxyhexanoyl-[acyl-carrier-protein]:NADP+ oxidoreductase (EC 1.1.1.100, 2.3.1.85, 2.3.1.86), encoded by EHF_RS02695.
- Acetyl-CoA + ACP <=> CoA + Acetyl-ACP in the cytosol. acetyl-CoA:[acyl-carrier-protein] S-acetyltransferase (EC 2.3.1.179, 2.3.1.180, 2.3.1.38), encoded by EHF_RS01740 and EHF_RS03470.
- Malonyl-acyl-carrierprotein- + Acetyl-ACP => CO2 + Acetoacetyl-ACP + ACP in the cytosol. Acyl-[acyl-carrier-protein]:malonyl-[acyl-carrier-protein] C-acyltransferase (decarboxylating) (EC 2.3.1.179, 2.3.1.180, 2.3.1.41), encoded by EHF_RS01740 and EHF_RS03470.
- NADP + (R)-3-Hydroxybutanoyl-[acyl-carrier protein] <=> NADPH + Acetoacetyl-ACP in the cytosol. (3R)-3-Hydroxybutanoyl-[acyl-carrier protein]:NADP+ oxidoreductase (EC 1.1.1.100, 2.3.1.85, 2.3.1.86), encoded by EHF_RS02695.
- H2O + 2 NADP + CO2 + Myristoyl-ACP + ACP => 2 NADPH + 2 H+ + Dodecanoyl-ACP + Malonyl-acyl-carrierprotein- in the cytosol. fatty-acyl-ACP synthase (n-C14:0ACP), mitochondrial, no gene assigned.
- H+ + Hexanoyl-ACP + Malonyl-acyl-carrierprotein- => CO2 + 3-oxooctanoyl-acp + ACP in the cytosol. hexanoyl-[acyl-carrier protein]:malonyl-[acyl-carrier-protein] C-acyltransferase (decarboxylating) (EC 2.3.1.179, 2.3.1.180, 2.3.1.41), encoded by EHF_RS01740 and EHF_RS03470.
- NADP + (R)-3-Hydroxyoctanoyl-[acyl-carrier protein] <=> NADPH + H+ + 3-oxooctanoyl-acp in the cytosol. (3R)-3-Hydroxyoctanoyl-[acyl-carrier-protein]:NADP+ oxidoreductase (EC 1.1.1.100, 2.3.1.85, 2.3.1.86), encoded by EHF_RS02695.
- Decanoyl-ACP + Malonyl-acyl-carrierprotein- => CO2 + 3-oxododecanoyl-acp + ACP in the cytosol. Decanoyl-[acyl-carrier protein]:malonyl-[acyl-carrier-protein] C-acyltransferase (decarboxylating) (EC 2.3.1.179, 2.3.1.180, 2.3.1.41), encoded by EHF_RS01740 and EHF_RS03470.
- NADP + D-3-Hydroxydodecanoyl-[acp] <=> NADPH + 3-oxododecanoyl-acp in the cytosol. (3R)-3-Hydroxydodecanoyl-[acyl-carrier-protein]:NADP+ oxidoreductase (EC 1.1.1.100, 2.3.1.85, 2.3.1.86), encoded by EHF_RS02695.
- Myristoyl-ACP + Malonyl-acyl-carrierprotein- => CO2 + 3-oxohexadecanoyl-acp + ACP in the cytosol. Tetradecanoyl-[acyl-carrier protein]:malonyl-[acyl-carrier-protein] C-acyltransferase (decarboxylating) (EC 2.3.1.179, 2.3.1.180, 2.3.1.41), encoded by EHF_RS01740 and EHF_RS03470.
- NADP + R-3-hydroxypalmitoyl-acyl-carrierprotein- <=> NADPH + 3-oxohexadecanoyl-acp in the cytosol. (3R)-3-Hydroxypalmitoyl-[acyl-carrier-protein]:NADP+ oxidoreductase (EC 1.1.1.100, 2.3.1.85, 2.3.1.86), encoded by EHF_RS02695.
- Octanoyl-ACP + Malonyl-acyl-carrierprotein- => CO2 + 3-oxodecanoyl-acp + ACP in the cytosol. Octanoyl-[acyl-carrier protein]:malonyl-[acyl-carrier-protein] C-acyltransferase (decarboxylating) (EC 2.3.1.179, 2.3.1.180, 2.3.1.41), encoded by EHF_RS01740 and EHF_RS03470.
- NADP + (R)-3-Hydroxydecanoyl-[acyl-carrier protein] <=> NADPH + H+ + 3-oxodecanoyl-acp in the cytosol. (3R)-3-Hydroxydecanoyl-[acyl-carrier-protein]:NADP+ oxidoreductase (EC 1.1.1.100, 2.3.1.85, 2.3.1.86), encoded by EHF_RS02695.
- NADH + 2 H+ + (2E)-Decenoyl-[acp] => NAD + Decanoyl-ACP in the cytosol. Decanoyl-[acyl-carrier protein]:malonyl-CoA C-acyltransferase(decarboxylating, oxoacyl- and enoyl-reducing) (EC 1.3.1.9, 2.3.1.86), encoded by EHF_RS03210.
- NADH + 2 H+ + But-2-enoyl-[acyl-carrier protein] => NAD + Butyryl-ACP in the cytosol. Butyryl-[acyl-carrier protein]:malonyl-CoA C-acyltransferase(decarboxylating, oxoacyl- and enoyl-reducing) (EC 1.3.1.9, 2.3.1.86), encoded by EHF_RS03210.
- NADH + H+ + (2E)-Octadecenoyl-[acp] <=> NAD + Stearoyl-[acyl-carrier protein] in the cytosol. rxn07579 (EC 1.3.1.-, 1.3.1.9), encoded by EHF_RS03210.
- NADH + H+ + (2E)-Octenoyl-[acp] => NAD + Octanoyl-ACP in the cytosol. Octanoyl-[acyl-carrier protein]:malonyl-CoA C-acyltransferase(decarboxylating, oxoacyl- and enoyl-reducing) (EC 1.3.1.9, 2.3.1.86), encoded by EHF_RS03210.
- NADH + H+ + (2E)-Hexadecenoyl-[acp] => NAD + hexadecanoyl-acp in the cytosol. Hexadecanoyl-[acyl-carrier protein]:malonyl-CoA C-acyltransferase(decarboxylating, oxoacyl- and enoyl-reducing) (EC 1.3.1.9, 2.3.1.86), encoded by EHF_RS03210.
- NADH + 2 H+ + (2E)-Tetradecenoyl-[acp] => NAD + Myristoyl-ACP in the cytosol. Tetradecanoyl-[acyl-carrier protein]:malonyl-CoA C-acyltransferase(decarboxylating, oxoacyl- and enoyl-reducing) (EC 1.3.1.9, 2.3.1.86), encoded by EHF_RS03210.
- NADH + H+ + (2E)-Hexenoyl-[acp] => NAD + Hexanoyl-ACP in the cytosol. Hexanoyl-[acyl-carrier protein]:malonyl-CoA C-acyltransferase(decarboxylating, oxoacyl- and enoyl-reducing) (EC 1.3.1.9, 2.3.1.86), encoded by EHF_RS03210.

Genes: EHF_RS01740, EHF_RS03470, EHF_RS01915, EHF_RS03210, EHF_RS00885, EHF_RS02695